Glycosphingolipid biosynthesis - ganglio series - Panthera pardus (leopard)
KEGG pathway ppad00604
Organism: Panthera pardus (leopard) (Eukaryotes > Animals > Mammals > Carnivora)
Genes are placed on KEGG's reference pathway by orthology. The organism may not use every step.
Class: Metabolism > Glycan biosynthesis and metabolism

[Glycosphingolipid biosynthesis, ganglio series, LacCer => GT3 (module M00069, complete in this genome)]
1. Lactosylceramide => GM3. CMP-N-acetylneuraminate + Lactosylceramide <=> CMP + GM3 (R05937, EC 2.4.3.9). Catalysed by lactosylceramide alpha-2,3-sialyltransferase (sialyltransferase 9): ST3GAL5 (109264005).
2. GM3 => GD3. CMP-N-acetylneuraminate + GM3 <=> CMP + GD3 (R05940, EC 2.4.3.8). Catalysed by alpha-N-acetylneuraminate alpha-2,8-sialyltransferase (sialyltransferase 8A): ST8SIA1 (109268731).
3. GD3 => GT3. CMP-N-acetylneuraminate + GD3 <=> CMP + GT3 (R05947, EC 2.4.3.8). Catalysed by alpha-N-acetyl-neuraminate alpha-2,8-sialyltransferase (sialyltransferase 8E): ST8SIA5 (109275763); alpha-N-acetylneuraminate alpha-2,8-sialyltransferase (sialyltransferase 8A): ST8SIA1.

[Further reactions]
  Lactosylceramide => GA2. UDP-N-acetyl-D-galactosamine + Lactosylceramide <=> UDP + GA2 (R05938, EC 2.4.1.92). Catalysed by (N-Acetylneuraminyl)-galactosylglucosylceramide N-acetylgalactosaminyltransferase: B4GALNT1 (109270387).
  GA2 => Asialo-GM1. UDP-D-galactose + GA2 <=> UDP + Asialo-GM1 (R05956, EC 2.4.1.62). Catalysed by ganglioside galactosyltransferase: B3GALT4 (109271436).
  Asialo-GM1 => GM1b. CMP-N-acetylneuraminate + Asialo-GM1 <=> CMP + GM1b (R05957, EC 2.4.3.2). Catalysed by beta-galactoside alpha-2,3-sialyltransferase (sialyltransferase 4A): ST3GAL1 (109273094); beta-galactoside alpha-2,3-sialyltransferase (sialyltransferase 4B): ST3GAL2 (109270643).
  GM1b => GD1c. CMP-N-acetylneuraminate + GM1b <=> CMP + GD1c (R05958). Catalysed by alpha-N-acetyl-neuraminate alpha-2,8-sialyltransferase (sialyltransferase 8E): ST8SIA5.
  GM1b => GD1a. CMP-N-acetylneuraminate + GM1b <=> CMP + GD1a (R05959, EC 2.4.3.7). Catalysed by N-acetylgalactosaminide alpha-2,6-sialyltransferase (sialyltransferase 7C): ST6GALNAC3 (109266652); N-acetylgalactosaminide alpha-2,6-sialyltransferase (sialyltransferase 7D): ST6GALNAC4 (109250108); N-acetylgalactosaminide alpha-2,6-sialyltransferase (sialyltransferase 7E): ST6GALNAC5 (109266649); N-acetylgalactosaminide alpha-2,6-sialyltransferase (sialyltransferase 7F): ST6GALNAC6 (109250107).
  GM3 => GM2. UDP-N-acetyl-D-galactosamine + GM3 <=> UDP + GM2 (R05939, EC 2.4.1.92). Catalysed by (N-Acetylneuraminyl)-galactosylglucosylceramide N-acetylgalactosaminyltransferase: B4GALNT1.
  GM2 => GM1. UDP-D-galactose + GM2 <=> UDP + GM1 (R05941, EC 2.4.1.62). Catalysed by ganglioside galactosyltransferase: B3GALT4.
  GM1 => GD1a. CMP-N-acetylneuraminate + GM1 <=> CMP + GD1a (R05942, EC 2.4.3.2). Catalysed by beta-galactoside alpha-2,3-sialyltransferase (sialyltransferase 4A): ST3GAL1; beta-galactoside alpha-2,3-sialyltransferase (sialyltransferase 4B): ST3GAL2.
  GD1a => GT1a. CMP-N-acetylneuraminate + GD1a <=> CMP + GT1a (R05943, EC 2.4.3.-). Catalysed by alpha-N-acetyl-neuraminate alpha-2,8-sialyltransferase (sialyltransferase 8E): ST8SIA5.
  GD1a => GT1aalpha. CMP-N-acetylneuraminate + GD1a <=> CMP + GT1aalpha (R05945). Catalysed by N-acetylgalactosaminide alpha-2,6-sialyltransferase (sialyltransferase 7F): ST6GALNAC6.
  GM1 => GM2. GM1 + H2O <=> GM2 + D-Galactose (R06010, EC 3.2.1.23). Catalysed by beta-galactosidase: GLB1 (109248704).
  GM2 => GM3. GM2 + H2O <=> GM3 + N-Acetyl-D-galactosamine (R06004, EC 3.2.1.52). Catalysed by hexosaminidase: HEXA (109262730), HEXB (109275001).
  GD3 => GD2. UDP-N-acetyl-D-galactosamine + GD3 <=> UDP + GD2 (R05946, EC 2.4.1.92). Catalysed by (N-Acetylneuraminyl)-galactosylglucosylceramide N-acetylgalactosaminyltransferase: B4GALNT1.
  GD2 => GD1b. UDP-D-galactose + GD2 <=> UDP + GD1b (R05948, EC 2.4.1.62). Catalysed by ganglioside galactosyltransferase: B3GALT4.
  GD1b => GT1b. CMP-N-acetylneuraminate + GD1b <=> CMP + GT1b (R05949, EC 2.4.3.2). Catalysed by beta-galactoside alpha-2,3-sialyltransferase (sialyltransferase 4A): ST3GAL1; beta-galactoside alpha-2,3-sialyltransferase (sialyltransferase 4B): ST3GAL2.
  GT1b => GQ1b. CMP-N-acetylneuraminate + GT1b <=> CMP + GQ1b (R05950, EC 2.4.99.-). Catalysed by alpha-N-acetyl-neuraminate alpha-2,8-sialyltransferase (sialyltransferase 8E): ST8SIA5.
  GT1b => GQ1balpha. CMP-N-acetylneuraminate + GT1b <=> CMP + GQ1balpha (R05951). Catalysed by N-acetylgalactosaminide alpha-2,6-sialyltransferase (sialyltransferase 7F): ST6GALNAC6.
  GT3 => GT2. UDP-N-acetyl-D-galactosamine + GT3 <=> UDP + GT2 (R05952, EC 2.4.1.92). Catalysed by (N-Acetylneuraminyl)-galactosylglucosylceramide N-acetylgalactosaminyltransferase: B4GALNT1.
  GT2 => GT1c. UDP-D-galactose + GT2 <=> UDP + GT1c (R05953, EC 2.4.1.62). Catalysed by ganglioside galactosyltransferase: B3GALT4.

[Other genes on the map]
  SLC33A1 (109261679): MFS transporter, PAT family, solute carrier family 33 (acetyl-CoA transportor), member 1 [K03372; EC 2.3.1.-]

[Modules complete in this genome]
  Glycosphingolipid biosynthesis, ganglio series, LacCer => GT3 (M00069)
